AGORA2 Eggerthella lenta DSM 15644: Pentose phosphate pathway
Organism: Eggerthella lenta DSM 15644
12 reactions and 24 genes.

1. Sedoheptulose 1,7-bisphosphate D-glyceraldehyde-3-phosphate-lyase (FBA3), EC 4.1.2.13
   Sedoheptulose 1,7-bisphosphate ⇌ Dihydroxyacetone phosphate + D-Erythrose 4-phosphate  (cytosol)
   Genes: Eggerthella_lenta_DSM15644.CDS.77_CDS or Eggerthella_lenta_DSM15644.CDS.77

2. Transaldolase (TALA), EC 2.2.1.2
   Glyceraldehyde 3-phosphate + Sedoheptulose 7-phosphate ⇌ D-Erythrose 4-phosphate + D-Fructose 6-phosphate  (cytosol)
   Genes: Eggerthella_lenta_DSM15644.CDS.2587_CDS or Eggerthella_lenta_DSM15644.CDS.2587

3. Transketolase (TKT2), EC 2.2.1.1
   D-Erythrose 4-phosphate + D-xylulose 5-phosphate(2-) ⇌ D-Fructose 6-phosphate + Glyceraldehyde 3-phosphate  (cytosol)
   Genes: (Eggerthella_lenta_DSM15644.CDS.482 or Eggerthella_lenta_DSM15644.CDS.482_CDS) or (Eggerthella_lenta_DSM15644.CDS.483 or Eggerthella_lenta_DSM15644.CDS.483_CDS)

4. Transketolase (TKT1), EC 2.2.1.1
   alpha-D-Ribose 5-phosphate + D-xylulose 5-phosphate(2-) ⇌ Glyceraldehyde 3-phosphate + Sedoheptulose 7-phosphate  (cytosol)
   Genes: (Eggerthella_lenta_DSM15644.CDS.482_CDS or Eggerthella_lenta_DSM15644.CDS.482) or (Eggerthella_lenta_DSM15644.CDS.483 or Eggerthella_lenta_DSM15644.CDS.483_CDS)

5. beta-D-Glucose:NAD+ 1-oxoreductase (GNOX), EC 1.1.1.47
   beta D-glucose + NAD+ ⇌ Gluconolactone + H+ + NADH  (cytosol)
   Genes: (Eggerthella_lenta_DSM15644.CDS.2015 or Eggerthella_lenta_DSM15644.CDS.2015_CDS) or (Eggerthella_lenta_DSM15644.CDS.2015_CDS or Eggerthella_lenta_DSM15644.CDS.2015)

6. beta-D-Glucose:NADP+ 1-oxoreductase (GNOXy), EC 1.1.1.47
   beta D-glucose + NADP+ ⇌ Gluconolactone + H+ + NADPH  (cytosol)
   Genes: (Eggerthella_lenta_DSM15644.CDS.2015_CDS or Eggerthella_lenta_DSM15644.CDS.2015) or (Eggerthella_lenta_DSM15644.CDS.2015_CDS or Eggerthella_lenta_DSM15644.CDS.2015)

7. 6-Phosphogluconolactonase (PGL), EC 3.1.1.31
   6-phospho-D-glucono-1,5-lactone + H2O → 6-Phospho-D-gluconate + H+  (cytosol)
   Genes: Eggerthella_lenta_DSM15644.CDS.1289_CDS or Eggerthella_lenta_DSM15644.CDS.1289

8. Phosphoribosylpyrophosphate Synthetase (PRPPS), EC 2.7.6.1
   ATP + alpha-D-Ribose 5-phosphate ⇌ AMP + H+ + 5-Phospho-alpha-D-ribose 1-diphosphate  (cytosol)
   Genes: Eggerthella_lenta_DSM15644.CDS.1123 or Eggerthella_lenta_DSM15644.CDS.1123_CDS

9. D-Ribulokinase (RBK_D), EC 2.7.1.47
   ATP + D-ribulose → ADP + H+ + D-ribulose 5-phosphate(2-)  (cytosol)
   Genes: Eggerthella_lenta_DSM15644.CDS.2340_CDS or Eggerthella_lenta_DSM15644.CDS.2340

10. Ribulose 5-Phosphate 3-Epimerase (RPE), EC 5.1.3.1
   D-ribulose 5-phosphate(2-) ⇌ D-xylulose 5-phosphate(2-)  (cytosol)
   Genes: (Eggerthella_lenta_DSM15644.CDS.205 or Eggerthella_lenta_DSM15644.CDS.205_CDS) or (Eggerthella_lenta_DSM15644.CDS.556 or Eggerthella_lenta_DSM15644.CDS.556_CDS)

11. Ribose-5-Phosphate Isomerase (RPI), EC 5.3.1.6
   alpha-D-Ribose 5-phosphate ⇌ D-ribulose 5-phosphate(2-)  (cytosol)
   Genes: Eggerthella_lenta_DSM15644.CDS.571 or Eggerthella_lenta_DSM15644.CDS.571_CDS

12. Xylitol Dehydrogenase (D-Xyulose-Forming) (XYLTD_Dr), EC 1.1.1.9
   NAD+ + xylitol ⇌ H+ + NADH + D-xylulose  (cytosol)
   Genes: Eggerthella_lenta_DSM15644.CDS.543_CDS or Eggerthella_lenta_DSM15644.CDS.543

Genes: Eggerthella_lenta_DSM15644.CDS.77_CDS, Eggerthella_lenta_DSM15644.CDS.77, Eggerthella_lenta_DSM15644.CDS.2015, Eggerthella_lenta_DSM15644.CDS.2015_CDS, Eggerthella_lenta_DSM15644.CDS.1289_CDS, Eggerthella_lenta_DSM15644.CDS.1289, Eggerthella_lenta_DSM15644.CDS.1123, Eggerthella_lenta_DSM15644.CDS.1123_CDS, Eggerthella_lenta_DSM15644.CDS.2340_CDS, Eggerthella_lenta_DSM15644.CDS.2340, Eggerthella_lenta_DSM15644.CDS.205, Eggerthella_lenta_DSM15644.CDS.205_CDS, Eggerthella_lenta_DSM15644.CDS.556, Eggerthella_lenta_DSM15644.CDS.556_CDS, Eggerthella_lenta_DSM15644.CDS.571, Eggerthella_lenta_DSM15644.CDS.571_CDS, Eggerthella_lenta_DSM15644.CDS.2587_CDS, Eggerthella_lenta_DSM15644.CDS.2587, Eggerthella_lenta_DSM15644.CDS.482_CDS, Eggerthella_lenta_DSM15644.CDS.482, Eggerthella_lenta_DSM15644.CDS.483, Eggerthella_lenta_DSM15644.CDS.483_CDS, Eggerthella_lenta_DSM15644.CDS.543_CDS, Eggerthella_lenta_DSM15644.CDS.543